Path2Models BMID000000140508: Isoquinoline alkaloid biosynthesis
Organism: Methylobacterium extorquens (strain ATCC 14718 / DSM 1338 / AM1)
3 reactions and 4 genes.
The model assigns no subsystems; reactions are grouped by the KEGG pathway of their KEGG reaction, so a group may be only a fragment of its pathway. Arrows are two-way because the pipeline did not curate directions.

1. 4-(2-Aminoethyl)-1,2-benzenediol:oxygen oxidoreductase(deaminating)(flavin-containing), EC 1.4.3.21, 1.4.3.4, 1.4.3.6, 1.4.9.2
   H2O + dopamine + dioxygen ⇌ 3,4-dihydroxyphenylacetaldehyde + NH4(+) + hydrogen peroxide  (intracellular)
   Genes: Mex_1p4817 or MetaCyc_GBY6_4547_MONOMER

2. L-Tyrosine:oxygen oxidoreductase (deaminating), EC 1.4.3.2
   H(+) + H2O + dioxygen + L-tyrosine zwitterion ⇌ H(+) + NH4(+) + 3-(4-hydroxyphenyl)pyruvate + hydrogen peroxide  (intracellular)
   Genes: Mex_1p1486 or Mex_1p2053

3. L-tyrosine:2-oxoglutarate aminotransferase, EC 2.6.1.1, 2.6.1.5, 2.6.1.57, 2.6.1.9
   2-oxoglutarate + L-tyrosine zwitterion ⇌ 3-(4-hydroxyphenyl)pyruvate + L-glutamate  (intracellular)
   Genes: Mex_1p2053 or Mex_1p1486

Genes: Mex_1p4817, MetaCyc_GBY6_4547_MONOMER, Mex_1p2053, Mex_1p1486